Organism: Glycine max
Source: MapMan bin assignment (PLAZA 5.0)

Genes assigned to this bin (3):
- CCT-D (cytosolic chaperonin)
- LOC100786888 (T-complex protein 1 subunit delta)
- LOC100818827 (T-complex protein 1 subunit delta)

MapMan bin: Cytoskeleton organisation > actin and tubulin folding > CCT chaperonin folding complex > subunit delta (CCT4)
Identifier: 20.3.1.4
Parent bin: Cytoskeleton organisation > actin and tubulin folding > CCT chaperonin folding complex
